Organism: Amblyomma maculatum. Proteins placed by automatic annotation (unreviewed entries).

Sub-pathway: pyridoxine 5'-phosphate from D-erythrose 4-phosphate
Step 3 of 5: phosphoserine transaminase (EC 2.6.1.52). Genes: G3MMB3
  4-(phosphooxy)-L-threonine + 2-oxoglutarate = (R)-3-hydroxy-2-oxo-4-phosphooxybutanoate + L-glutamate [RHEA:16573]
  O-phospho-L-serine + 2-oxoglutarate = 3-phosphooxypyruvate + L-glutamate [RHEA:14329]

Pathway: pyridoxine 5'-phosphate biosynthesis (cofactor biosynthesis) in Amblyomma maculatum.
